One subsystem of 10090 (GEMsforTrophicLevels), a genome-scale metabolic model of Mus musculus: 18 reactions.

1. HMR_9725
   NADP+ [cytosol] + NADPH [nucleus] ⇌ NADP+ [nucleus] + NADPH [cytosol]

2. vitaminA
   11-cis-retinol [cytosol] + 18-hydroxy-all-trans-retinoate [cytosol] + 18-hydroxy-all-trans-retinoate [endoplasmic reticulum] + 4-hydroxyvitamin A1 [cytosol] + 4-hydroxyvitamin A1 [endoplasmic reticulum] + 4-OH-13-cis-retinal [cytosol] + 4-OH-13-cis-retinal [endoplasmic reticulum] + 4-OH-retinal [cytosol] + 4-OH-retinal [endoplasmic reticulum] + 4-oxo-13-cis-retinoate [endoplasmic reticulum] + 4-oxo-9-cis-retinal [cytosol] + 4-oxo-9-cis-retinal [endoplasmic reticulum] + 4-oxo-9-cis-retinoyl-beta-glucuronide [cytosol] + 4-oxo-9-cis-retinoyl-beta-glucuronide [endoplasmic reticulum] + 4-oxo-all-trans-retinoate [cytosol] + 4-oxo-all-trans-retinoate [endoplasmic reticulum] + 4-oxoretinol [cytosol] + 5,8-epoxy-13-cis-retinoate [cytosol] + 9-cis-retinol [cytosol] + N-retinylidene-N-retinylethanolamine [cytosol] → vitamin A derivatives [cytosol]

3. cofactors_vitamins
   [protein]-N6-(lipoyl)lysine [cytosol] + biotin [cytosol] + CoA [cytosol] + cobamide-coenzyme [mitochondria] + cytochrome-C [mitochondria] + FADH2 [cytosol] + L-carnitine [cytosol] + NADH [cytosol] + NADPH [cytosol] + riboflavin [cytosol] + tetrahydrobiopterin [cytosol] + THF [cytosol] + ubiquinol [mitochondria] + 0.1 vitamin A derivatives [cytosol] + 0.1 vitamin D derivatives [cytosol] + 0.1 vitamin E derivatives [cytosol] → cofactors and vitamins [cytosol]

4. biomass_components
   alanine [cytosol] + arginine [cytosol] + asparagine [cytosol] + aspartate [cytosol] + cholesterol [cytosol] + cholesterol-ester pool [endoplasmic reticulum] + CL pool [cytosol] + cysteine [cytosol] + DNA [nucleus] + DNA-5-methylcytosine [nucleus] + glutamate [cytosol] + glutamine [cytosol] + glycine [cytosol] + histidine [cytosol] + isoleucine [cytosol] + leucine [cytosol] + lipid droplet [cytosol] + lysine [cytosol] + methionine [cytosol] + phenylalanine [cytosol] + phosphatidate-LD-TAG pool [cytosol] + PI pool [cytosol] + proline [cytosol] + RNA [cytosol] + serine [cytosol] + SM pool [cytosol] + threonine [cytosol] + tryptophan [cytosol] + tyrosine [cytosol] + valine [cytosol] + glycogen [cytosol] + cofactors and vitamins [cytosol] → biomass [cytosol] Closed in the default model.

5. HMR Biomass Renal Cancer Reaction, EC 2.5.1.18
   0.0031466 1,2-diacylglycerol-LD-TAG pool [cytosol] + 0.0012642 2-lysolecithin pool [cytosol] + 0.11871 alanine [cytosol] + 0.0009274 arginine [cytosol] + 0.012056 asparagine [cytosol] + 0.69277 aspartate [cytosol] + 0.0082708 cholesterol [cytosol] + 0.0065713 cholesterol-ester pool [endoplasmic reticulum] + 0.00057356 CL pool [cytosol] + 0.0012056 cysteine [cytosol] + 0.007581 DNA [nucleus] + 0.16786 glutamate [cytosol] + 0.19104 glutamine [cytosol] + 0.13911 glycine [cytosol] + 0.028749 histidine [cytosol] + 0.0037096 isoleucine [cytosol] + 0.011129 leucine [cytosol] + 0.009274 lysine [cytosol] + 0.0018548 methionine [cytosol] + 0.017171 PC-LD pool [cytosol] + 0.020051 PE-LD pool [cytosol] + 0.0037096 phenylalanine [cytosol] + 0.016414 phosphatidate-LD-TAG pool [cytosol] + 0.0030972 PI pool [cytosol] + 0.017992 proline [cytosol] + 0.005891 PS-LD pool [cytosol] + 0.0308145 RNA [cytosol] + 0.037096 serine [cytosol] + 0.0024143 SM pool [cytosol] + 0.027482 TAG-LD pool [cytosol] + 0.020403 threonine [cytosol] + 0.0009274 tryptophan [cytosol] + 0.0055644 tyrosine [cytosol] + 0.012056 valine [cytosol] + 0.26551 glycogen [cytosol] + 0.001 cofactors and vitamins [cytosol] + 0.0038601 1-acylglycerol-3P pool [cytosol] → biomass [cytosol] Closed in the default model.

6. vitaminD
   24-oxo-1alpha,23,25-trihydroxyvitamin D3 [cytosol] + 24-oxo-1alpha,23,25-trihydroxyvitamin D3 [mitochondria] + 25-hydroxyvitamin D3-26,23-lactone [cytosol] + 25-hydroxyvitamin D3-26,23-lactone [mitochondria] → vitamin D derivatives [cytosol]

7. vitaminE
   3-carboxy-alpha-chromanol + gamma-CEHC-glucuronide → vitamin E derivatives  (cytosol)

8. xenobiotics
   (1aalpha,2beta,3alpha,11calpha)-1a,2,3,11c-tetrahydro-6,11-dimethylbenzo[6,7]phenanthro[3,4-b]oxirene-2,3-diol [cytosol] + (1R)-hydroxy-(2R)-glutathionyl-1,2-dihydronaphthalene [cytosol] + (1S)-hydroxy-(2S)-glutathionyl-1,2-dihydronaphthalene [cytosol] + 1,2-dihydroxy-3,4-epoxy-1,2,3,4-tetrahydronaphthalene [cytosol] + 1,2-naphthoquinone [cytosol] + 1,4-naphthoquinone [cytosol] + 1-naphthylamine [cytosol] + 1-nitro-5,6-dihydroxy-dihydronaphthalene [cytosol] + 1-nitro-5-glutathionyl-6-hydroxy-5,6-dihydronaphthalene [cytosol] + 1-nitro-5-hydroxy-6-glutathionyl-5,6-dihydronaphthalene [cytosol] + 1-nitro-7-glutathionyl-8-hydroxy-7,8-dihydronaphthalene [cytosol] + 1-nitro-7-hydroxy-8-glutathionyl-7,8-dihydronaphthalene [cytosol] + 2,2-dichloro-1,1-ethanediol [cytosol] + 2,3-dihydro-2-S-glutathionyl-3-hydroxy bromobenzene [cytosol] + 2-bromophenol [cytosol] + 3,4-dihydro-3-hydroxy-4-S-glutathionyl bromobenzene [cytosol] + 3-succinoylpyridine [cytosol] + 4-(methylnitrosamino)-1-(1-oxido-3-pyridinyl)-1-butanone [cytosol] + 4-(methylnitrosamino)-1-(3-pyridyl)-1-butanol glucuronide [cytosol] + 4-(methylnitrosamino)-1-(3-pyridyl-N-oxide)-1-butanol [cytosol] + 4,5-dihydro-4-hydroxy-5-S-glutathionyl-benzo[a]pyrene [cytosol] + 4-bromo-3,5-cyclohexadiene-1,2-dione [cytosol] + 6-[2,3-dihydroxy-1-(hydroxymethyl)propyl]-1,2-dihydro-7-hydroxy-9-methoxy-cyclopenta[c][1]benzopyran-3,4-dione [cytosol] + 7,8-dihydro-7-hydroxy-8-S-glutathionyl-benzo[a]pyrene [cytosol] + 7-hydroxymethyl-12-methylbenz[a]anthracene sulfate [cytosol] + 9-hydroxybenzo[a]pyrene-4,5-oxide [cytosol] + aflatoxin B1-endo-8,9-epoxide [cytosol] + aflatoxin B1-exo-8,9-epoxide-GSH [cytosol] + aflatoxin M1-8,9-epoxide [cytosol] + aflatoxin Q1 [cytosol] + benzo[a]pyrene-7,8-dihydrodiol-9,10-oxide [cytosol] + dichloroacetate [cytosol] + gamma-hydroxy-3-pyridinebutanoate [cytosol] + 2 hydrobromic acid [cytosol] + hydrochloride [cytosol] + nitrogen [cytosol] + NNAL-N-glucuronide [cytosol] + N-nitrosomethanamine [cytosol] + S-(1,2-dichlorovinyl)glutathione [cytosol] + S-(2,2-dichloro-1-hydroxy)ethyl glutathione [cytosol] + S-(2-hydroxyethyl)glutathione [cytosol] + trans-5,6-dihydro-5,6-dihydroxy-7,12-dimethylbenz[a]anthracene [cytosol] + trichloroethanol glucuronide [cytosol] → xenobiotics [extracellular]

9. arachidonates
   (11R)-HPETE [cytosol] + (13E)-11alpha-hydroxy-9,15-dioxoprost-13-enoate [cytosol] + (13E)-tetranor-16-carboxy-LTE4 [peroxisome] + (18R)-hydroxy-(5Z,8Z,11Z,14Z,16E)-eicosapentaenoic acid [cytosol] + 10,11-dihydro-12R-hydroxy-LTC4 [cytosol] + 10,11-dihydro-12R-hydroxy-LTC4 [mitochondria] + 10,11-dihydro-12R-hydroxy-LTC4 [peroxisome] + 10-HETE [cytosol] + 10-HETE [endoplasmic reticulum] + 10-hydroxy-octadec-(12Z)-enoate-9-beta-D-glucuronide [cytosol] + 10-hydroxy-octadec-(12Z)-enoate-9-beta-D-glucuronide [endoplasmic reticulum] + 11,12,15-THETA [cytosol] + 11,12-DHET [cytosol] + 11,12-dihydroxy-(5E,7E,9E,14Z)-eicosatetraenoate [cytosol] + 11,14,15-THETA [cytosol] + 11,15-cyclo-8,12,14-trihydroxy-(5Z,9E)-eicosadienoic acid [cytosol] + 11beta-hydroxyandrost-4-ene-3,17-dione [cytosol] + 11beta-hydroxyandrost-4-ene-3,17-dione [mitochondria] + 11beta-hydroxyandrost-4-ene-3,17-dione [endoplasmic reticulum] + 11-dehydro-thromboxane B2 [cytosol] + 11-HETE [cytosol] + 11-HpODE [cytosol] + 11-trans-LTE4 [cytosol] + 12(R)-HPETE [cytosol] + 12(S)-HHT [cytosol] + 12,20-diHETE [cytosol] + 12,20-diHETE [endoplasmic reticulum] + 12,20-dioxo-LTB4 [cytosol] + 12-epi-LTB4 [cytosol] + 12-hetre [cytosol] + 12-hydroperoxyeicosatetraenoate-glyceryl-ester [cytosol] + 12-hydroxy-13-O-D-glucuronoside-octadec-(9Z)-enoate [cytosol] + 12-hydroxy-13-O-D-glucuronoside-octadec-(9Z)-enoate [endoplasmic reticulum] + 12-hydroxy-arachidonate [endoplasmic reticulum] + 12-O-D-glucuronoside-13-hydroxyoctadec-(9Z)-enoate [cytosol] + 12-O-D-glucuronoside-13-hydroxyoctadec-(9Z)-enoate [endoplasmic reticulum] + 12-oxo-10,11-dihydro-20-COOH-LTB4 [cytosol] + 12-oxo-10,11-dihydro-20-COOH-LTB4 [endoplasmic reticulum] + 12-oxo-c-LTB3 [endoplasmic reticulum] + 12-oxoETE [cytosol] + 13(S)-HODE [cytosol] + 13,14-dihydro-15-keto-PGD2 [cytosol] + 13,14-dihydro-lipoxin A4 [cytosol] + 13-cis-retinoyl-beta-D-glucuronide [endoplasmic reticulum] + 13-HETE [cytosol] + 14,15-DHET [cytosol] + 14,15-EET [endoplasmic reticulum] + 15(S)-HEPE [cytosol] + 15(S)-HETrE [cytosol] + 15-deoxy-delta-12,14-PGD2 [cytosol] + 15-deoxy-delta-12,14-PGJ2 [cytosol] + 15-deoxy-PGD2 [cytosol] + 15-epi-lipoxin A4 [cytosol] + 15-epi-lipoxin A4 [peroxisome] + 15-epi-lipoxin A4 [endoplasmic reticulum] + 15-epi-lipoxin A5 [cytosol] + 15-epi-lipoxin A5 [peroxisome] + 15-epi-lipoxin A5 [endoplasmic reticulum] + 15-epi-lipoxin B4 [cytosol] + 15-epi-lipoxin B4 [peroxisome] + 15-epi-lipoxin B4 [endoplasmic reticulum] + 15-epi-lipoxin B5 [cytosol] + 15-epi-lipoxin B5 [peroxisome] + 15-epi-lipoxin B5 [endoplasmic reticulum] + 15-keto-prostaglandin F2alpha [cytosol] + 15-oxo-prostaglandin E2-glyceryl ester [cytosol] + 16(R)-HETE [cytosol] + 16,18-oxo-18-CoA-dinor-LTE4 [peroxisome] + 17-HETE [cytosol] + 18-COOH-LTB4 [mitochondria] + 18-COOH-LTE4 [peroxisome] + 18-HETE [cytosol] + 18-hydroxy-arachidonate [endoplasmic reticulum] + 19(S)-HETE [cytosol] + 20-hydroxy-5S-HETE [cytosol] + 20-hydroxy-LTB5 [cytosol] + 20-hydroxy-LTB5 [endoplasmic reticulum] + 20-OH-hepoxilin A3 [cytosol] + 20-OH-hepoxilin A3 [endoplasmic reticulum] + 20-trihydroxy-LTB4 [cytosol] + 3(S),10(R)-OH-octadeca-6-trans-4,12-cis-trienoate [mitochondria] + 3(S),10(R)-OH-octadeca-6-trans-4,12-cis-trienoate [peroxisome] + 5(S),6(S)-epoxy-15(R)-HEPE [nucleus] + 5(S)-HEPE [peroxisome] + 5(S)-HpEPE [nucleus] + 5,12,18R-TriHEPE [cytosol] + 5,12,20-TriHETE [cytosol] + 5,12-dihydroxy-(6E)-LTB5 [cytosol] + 5,15-DiHETE [cytosol] + 5,6-DHET [cytosol] + 5,6-EET [endoplasmic reticulum] + 5,6-epoxy-(8Z)-tetradecenoic acid [cytosol] + 5-oxo-12(R)-hydroxy-eicosa-(8E,10E,14Z)-trienoyl-CoA [cytosol] + 5-oxo-12(R)-hydroxy-eicosa-(8E,10E,14Z)-trienoyl-CoA [endoplasmic reticulum] + 5-oxo-12(S)-hydroxy-eicosa-(8E,10E,14Z)-trienoyl-CoA [cytosol] + 5-oxo-12(S)-hydroxy-eicosa-(8E,10E,14Z)-trienoyl-CoA [endoplasmic reticulum] + 6,7-dihydro-12-epi-LTB4 [cytosol] + 6,7-dihydro-12-epi-LTB4 [mitochondria] + 6,7-dihydro-12-epi-LTB4 [peroxisome] + 6,7-dihydro-LTB4 [cytosol] + 6,7-dihydro-LTB4 [mitochondria] + 6,7-dihydro-LTB4 [peroxisome] + 6,7-dihydro-LTB4 [endoplasmic reticulum] + 6-oxo-prostaglandin E1 [cytosol] + 6-oxo-prostaglandin F1alpha [endoplasmic reticulum] + 6-trans-12-epi-LTB4 [cytosol] + 6-trans-12-epi-LTB4 [mitochondria] + 6-trans-12-epi-LTB4 [peroxisome] + 6-trans-LTB4 [cytosol] + 6-trans-LTB4 [mitochondria] + 6-trans-LTB4 [peroxisome] + 7-HETE [cytosol] + 8(S)-HETE [cytosol] + 8,9-DHET [cytosol] + 8,9-EET [endoplasmic reticulum] + 8,9-epoxy-(5Z)-tetradecenoic acid [cytosol] + 8-HETE [cytosol] + 9-HETE [cytosol] + hepoxilin A3-c [cytosol] + hepoxilin A3-c [peroxisome] + leukotriene D5 [cytosol] + lipoxin A4 [nucleus] + lipoxin A4 [peroxisome] + lipoxin A4 [endoplasmic reticulum] + lipoxin B4 [peroxisome] + lipoxin B4 [endoplasmic reticulum] + malonic-dialdehyde [cytosol] + N-acetyl-LTE4 [cytosol] + N-acetyl-LTE4 [nucleus] + omega-carboxy-trinor-LTB4 [mitochondria] + omega-carboxy-trinor-LTB4 [peroxisome] + prostaglandin E2 [endoplasmic reticulum] + prostaglandin E3 [nucleus] + prostaglandin H1 [endoplasmic reticulum] + prostaglandin J2 [endoplasmic reticulum] + prostaglandin-PGB2-glyceryl ester [cytosol] + prostaglandin-PGE2-1-glyceryl ester [cytosol] + prostaglandin-PGE2-3-glyceryl ester [cytosol] + S-(11-hydroxy-9-deoxy-delta12-PGD2)-glutathione [cytosol] + S-(11-OH-9-deoxy-delta9,12-PGD2)-glutathione [cytosol] + S-(PGA1)-glutathione [cytosol] + S-(PGA2)-glutathione [cytosol] + S-(PGJ2)-glutathione [cytosol] + trioxilin A3 [cytosol] + trioxilin A3 [peroxisome] + trioxilin A3 [endoplasmic reticulum] + trioxilin B3 [cytosol] → arachidonate derivatives [extracellular]

10. steroids
   16alpha-hydroxyestrone [cytosol] + 16alpha-hydroxyestrone [endoplasmic reticulum] + 19-hydroxytestosterone [endoplasmic reticulum] + 21-hydroxyallopregnanolone [cytosol] + 27alpha-hydroxy-7-dehydrocholesterol [cytosol] + 2-hydroxy-17beta-estradiol-1-S-glutathione [cytosol] + 2-hydroxy-17beta-estradiol-1-S-glutathione [mitochondria] + 2-hydroxy-17beta-estradiol-1-S-glutathione [peroxisome] + 2-hydroxy-17beta-estradiol-1-S-glutathione [endoplasmic reticulum] + 2-hydroxy-17beta-estradiol-4-S-glutathione [cytosol] + 2-hydroxy-17beta-estradiol-4-S-glutathione [mitochondria] + 2-hydroxy-17beta-estradiol-4-S-glutathione [peroxisome] + 2-hydroxy-17beta-estradiol-4-S-glutathione [endoplasmic reticulum] + 2-hydroxy-3-methoxy-17beta-estradiol [cytosol] + 2-hydroxy-3-methoxyestrone [cytosol] + 2-hydroxyestradiol-17beta [lysosome] + 2-hydroxyestradiol-17beta [endoplasmic reticulum] + 2-hydroxyestrone-1-S-glutathione [cytosol] + 2-hydroxyestrone-1-S-glutathione [mitochondria] + 2-hydroxyestrone-1-S-glutathione [peroxisome] + 2-hydroxyestrone-1-S-glutathione [endoplasmic reticulum] + 2-hydroxyestrone-4-S-glutathione [cytosol] + 2-hydroxyestrone-4-S-glutathione [mitochondria] + 2-hydroxyestrone-4-S-glutathione [peroxisome] + 2-hydroxyestrone-4-S-glutathione [endoplasmic reticulum] + 2-methoxyestradiol-17beta [cytosol] + 2-methoxyestrone [cytosol] + 2-methoxyestrone [endoplasmic reticulum] + 3alpha,7alpha,12alpha,25-tetrahydroxy-5beta-cholestane-24-one [endoplasmic reticulum] + 3alpha-hydroxy-5alpha-pregnan-20-one [cytosol] + 3-monoiodo-L-thyronine [endoplasmic reticulum] + 3-O-methyldopa [cytosol] + 4-(2-amino-3-hydroxyphenyl)-4-oxobutanoic acid-O-glucoside [cytosol] + 4-(methylnitrosamino)-1-(1-oxido-3-pyridinyl)-1-butanone [cytosol] + 4,6,7-trihydroxy-1,2,3,4-tetrahydroisoquinoline [cytosol] + 4,6-dihydroxyquinoline [cytosol] + 4,8-dihydroxyquinoline [cytosol] + 4-hydroxy-17beta-estradiol-2-S-glutathione [cytosol] + 4-hydroxy-17beta-estradiol-2-S-glutathione [mitochondria] + 4-hydroxy-17beta-estradiol-2-S-glutathione [peroxisome] + 4-hydroxy-17beta-estradiol-2-S-glutathione [endoplasmic reticulum] + 4-hydroxy-2-nonenal [cytosol] + 4-hydroxyestrone-2-S-glutathione [cytosol] + 4-hydroxyestrone-2-S-glutathione [mitochondria] + 4-hydroxyestrone-2-S-glutathione [peroxisome] + 4-hydroxyestrone-2-S-glutathione [endoplasmic reticulum] + 4-methoxy-17beta-estradiol [cytosol] + 4-methoxyestrone [cytosol] + estrone-2,3-semiquinone [endoplasmic reticulum] + estrone-3,4-semiquinone [endoplasmic reticulum] + methaneselenol [cytosol] → steroids [extracellular]

11. Generic Human Biomass Reaction
   0.505626 alanine [cytosol] + 0.35926 arginine [cytosol] + 0.279425 asparagine [cytosol] + 0.352607 aspartate [cytosol] + 20.7045 ATP [cytosol] + 0.020401 cholesterol [cytosol] + 0.011658 CL pool [cytosol] + 0.039036 CTP [cytosol] + 0.046571 cysteine [cytosol] + 0.013183 dATP [nucleus] + 0.009442 dCTP [nucleus] + 0.009898 dGTP [nucleus] + 0.013091 dTTP [nucleus] + 0.275194 glucose-6-phosphate [cytosol] + 0.385872 glutamate [cytosol] + 0.325996 glutamine [cytosol] + 0.538891 glycine [cytosol] + 0.036117 GTP [cytosol] + 20.6508 H2O [cytosol] + 0.126406 histidine [cytosol] + 0.286078 isoleucine [cytosol] + 0.545544 leucine [cytosol] + 0.592114 lysine [cytosol] + 0.153018 methionine [cytosol] + 0.154463 PC-LD pool [cytosol] + 0.055374 PE-LD pool [cytosol] + 0.259466 phenylalanine [cytosol] + 0.023315 PI pool [cytosol] + 0.412484 proline [cytosol] + 0.005829 PS-LD pool [cytosol] + 0.392525 serine [cytosol] + 0.017486 SM pool [cytosol] + 0.31269 threonine [cytosol] + 0.013306 tryptophan [cytosol] + 0.159671 tyrosine [cytosol] + 0.053446 UTP [cytosol] + 0.352607 valine [cytosol] + 0.002914 PG-CL pool [cytosol] → 20.6508 ADP [cytosol] + 20.6508 H+ [cytosol] + 20.6508 Pi [cytosol] + biomass [cytosol] Closed in the default model.

12. Biomass maintenance reaction without replication precursors
   0.50563 alanine + 0.35926 arginine + 0.27942 asparagine + 0.35261 aspartate + 20.7045 ATP + 0.020401 cholesterol + 0.011658 CL pool + 0.039036 CTP + 0.046571 cysteine + 0.27519 glucose-6-phosphate + 0.38587 glutamate + 0.326 glutamine + 0.53889 glycine + 0.036117 GTP + 20.6508 H2O + 0.12641 histidine + 0.28608 isoleucine + 0.54554 leucine + 0.59211 lysine + 0.15302 methionine + 0.15446 PC-LD pool + 0.055374 PE-LD pool + 0.25947 phenylalanine + 0.023315 PI pool + 0.41248 proline + 0.005829 PS-LD pool + 0.39253 serine + 0.017486 SM pool + 0.31269 threonine + 0.013306 tryptophan + 0.15967 tyrosine + 0.053446 UTP + 0.35261 valine + 0.002914 PG-CL pool → 20.6508 ADP + 20.6508 H+ + 20.6508 Pi + biomass  (cytosol) Closed in the default model.

13. Biomass maintenance reaction without replication, transcription, and translation precursors
   20.7045 ATP + 0.020401 cholesterol + 0.011658 CL pool + 0.27519 glucose-6-phosphate + 20.6508 H2O + 0.15446 PC-LD pool + 0.055374 PE-LD pool + 0.023315 PI pool + 0.005829 PS-LD pool + 0.017486 SM pool + 0.002914 PG-CL pool → 20.6508 ADP + 20.6508 H+ + 20.6508 Pi + biomass  (cytosol) Closed in the default model.

14. Protein pool for biomass reaction
   0.0721 glycyl-tRNA(gly) + 0.0801 L-alanyl-tRNA(ala) + 0.0512 L-arginyl-tRNA(arg) + 0.0375 L-asparaginyl-tRNA(asn) + 0.0556 L-aspartyl-tRNA(asp) + 0.0183 L-cysteinyl-tRNA(cys) + 0.0428 L-glutaminyl-tRNA(gln) + 0.0783 L-glutamyl-tRNA(glu) + 0.0228 L-histidyl-tRNA(his) + 0.0442 L-isoleucyl-tRNA(ile) + 0.0911 L-leucyl-tRNA(leu) + 0.0719 L-lysyl-tRNA(lys) + 0.0222 L-methionyl-tRNA(met) + 0.0368 L-phenylalanyl-tRNA(phe) + 0.051 L-prolyl-tRNA(pro) + 0.0661 L-seryl-tRNA(ser) + 0.0535 L-threonyl-tRNA(thr) + 0.0098 L-tryptophanyl-tRNA(trp) + 0.0281 L-tyrosyl-tRNA(tyr) + 0.0667 L-valyl-tRNA(val) → 0.0801 tRNA(ala) + 0.0512 tRNA(arg) + 0.0375 tRNA(asn) + 0.0556 tRNA(asp) + 0.0183 tRNA(cys) + 0.0428 tRNA(gln) + 0.0783 tRNA(glu) + 0.0721 tRNA(gly) + 0.0228 tRNA(his) + 0.0442 tRNA(ile) + 0.0911 tRNA(leu) + 0.0719 tRNA(lys) + 0.0222 tRNA(met) + 0.0368 tRNA(phe) + 0.051 tRNA(pro) + 0.0661 tRNA(ser) + 0.0535 tRNA(thr) + 0.0098 tRNA(trp) + 0.0281 tRNA(tyr) + 0.0667 tRNA(val) + protein pool biomass  (cytosol)

15. Generic human cell biomass reaction
   45 ATP [cytosol] + 0.0267 DNA [nucleus] + 45 H2O [cytosol] + 0.1124 RNA [cytosol] + 0.4062 glycogen [cytosol] + 0.0012 cofactor pool biomass [cytosol] + 5.3375 protein pool biomass [cytosol] + 0.2212 lipid pool biomass [cytosol] + 0.4835 metabolite pool biomass [cytosol] → 45 H+ [cytosol] + 45 Pi [cytosol] + biomass [cytosol]

16. Lipid pool for biomass reaction
   0.1155 cholesterol + 0.0115 cholesterol-ester pool + 0.0205 CL pool + 0.5029 PC-LD pool + 0.1905 PE-LD pool + 0.0692 PI pool + 0.019 PS-LD pool + 0.0613 SM pool + 0.0096 PG-CL pool → lipid pool biomass  (cytosol)

17. Small metabolite pool for biomass reaction
   0.0043 (S)-dihydroorotate + 0.0014 2,3-bisphospho-D-glycerate + 0.0022 3-phospho-D-glycerate + 0.0025 3-phosphoserine + 0.0002 acetyl-CoA + 0.0033 ADP + 0.0046 AKG + 0.0404 alanine + 0.0002 AMP + 0.0015 arginine + 0.0012 asparagine + 0.0865 aspartate + 0.0271 ATP + 0.0034 citrate + 0.0234 CoA + 0.0052 CTP + 0.0005 cysteine + 0.0001 dAMP + 0.0002 dCMP + 0.0094 DHAP + 0.0088 fructose-1,6-bisphosphate + 0.0006 fructose-6-phosphate + 0.0028 fumarate + 0.0008 GAP + 0.0002 GDP + 0.0039 glucose-6-phosphate + 0.3694 glutamate + 0.0998 glutamine + 0.0215 glycine + 0.0001 GMP + 0.0179 GSH + 0.0001 GSSG + 0.0039 GTP + 0.0024 histidine + 0.0002 isocitrate + 0.0102 isoleucine + 0.0102 leucine + 0.0029 lysine + 0.0081 malate + 0.0037 methionine + 0.0029 NAD+ + 0.0004 NADH + 0.0002 NADP+ + 0.0004 NADPH + 0.0049 phenylalanine + 0.0102 phenylpyruvate + 0.0071 proline + 0.034 pyruvate + 0.0002 ribose-5-phosphate + 0.0282 serine + 0.0388 threonine + 0.001 tryptophan + 0.0054 tyrosine + 0.0008 UDP + 0.0088 UDP-glucose + 0.0006 UDP-glucuronate + 0.052 UDP-N-acetylglucosamine + 0.0102 UTP + 0.0088 valine → metabolite pool biomass  (cytosol)

18. Cofactors and vitamins pool for biomass reaction
   0.0345 11-cis-retinol [cytosol] + 0.0172 18-hydroxy-all-trans-retinoate [cytosol] + 0.0172 18-hydroxy-all-trans-retinoate [endoplasmic reticulum] + 0.0172 24-oxo-1alpha,23,25-trihydroxyvitamin D3 [cytosol] + 0.0172 24-oxo-1alpha,23,25-trihydroxyvitamin D3 [mitochondria] + 0.0172 25-hydroxyvitamin D3-26,23-lactone [cytosol] + 0.0172 25-hydroxyvitamin D3-26,23-lactone [mitochondria] + 0.0345 3-carboxy-alpha-chromanol [cytosol] + 0.0172 4-hydroxyvitamin A1 [cytosol] + 0.0172 4-hydroxyvitamin A1 [endoplasmic reticulum] + 0.0172 4-OH-13-cis-retinal [cytosol] + 0.0172 4-OH-13-cis-retinal [endoplasmic reticulum] + 0.0172 4-OH-retinal [cytosol] + 0.0172 4-OH-retinal [endoplasmic reticulum] + 0.0345 4-oxo-13-cis-retinoate [endoplasmic reticulum] + 0.0172 4-oxo-9-cis-retinal [cytosol] + 0.0172 4-oxo-9-cis-retinal [endoplasmic reticulum] + 0.0172 4-oxo-9-cis-retinoyl-beta-glucuronide [cytosol] + 0.0172 4-oxo-9-cis-retinoyl-beta-glucuronide [endoplasmic reticulum] + 0.0172 4-oxo-all-trans-retinoate [cytosol] + 0.0172 4-oxo-all-trans-retinoate [endoplasmic reticulum] + 0.0345 4-oxoretinol [cytosol] + 0.0345 5,8-epoxy-13-cis-retinoate [cytosol] + 0.0345 9-cis-retinol [cytosol] + 0.0345 biotin [cytosol] + 0.0345 cobamide-coenzyme [mitochondria] + 0.0345 FADH2 [cytosol] + 0.0345 gamma-CEHC-glucuronide [cytosol] + 0.0345 heme [mitochondria] + 0.0345 L-carnitine [cytosol] + 0.0345 lipoic acid [cytosol] + 0.0345 N-retinylidene-N-retinylethanolamine [cytosol] + 0.0345 pyridoxal-phosphate [cytosol] + 0.0345 riboflavin [cytosol] + 0.0345 tetrahydrobiopterin [cytosol] + 0.0345 THF [cytosol] + 0.0345 thiamin-PP [cytosol] + 0.0345 ubiquinol [mitochondria] → cofactor pool biomass [cytosol]

Subsystem: Artificial reactions